L-lysine degradation via saccharopine pathway in Prodigiosinella confusarubida

Class: Amino-acid degradation. Proteins placed by automatic annotation (unreviewed entries).

Sub-pathway: glutaryl-CoA from L-lysine
Step 6 of 6: dihydrolipoyllysine-residue succinyltransferase (EC 2.3.1.61). Genes: Ser39006_018090 (A0A2I5TMT7)
  N(6)-[(R)-dihydrolipoyl]-L-lysyl-[protein] + succinyl-CoA = N(6)-[(R)-S(8)-succinyldihydrolipoyl]-L-lysyl-[protein] + CoA [RHEA:15213]
